TRNA-queuosine biosynthesis in Amphritea balenae

Class: tRNA modification. Proteins placed by automatic annotation (unreviewed entries).

Member: preQ1 synthase (EC 1.7.1.13). Genes: queF (EHS89_04300, A0A3P1SX02)
  7-aminomethyl-7-carbaguanine + 2 NADP(+) = 7-cyano-7-carbaguanine + 2 NADPH + 3 H(+) [RHEA:13409]
Member: tRNA-guanosine(34) preQ1 transglycosylase (EC 2.4.2.29). Genes: tgt (EHS89_08890, A0A3P1SR70)
  7-aminomethyl-7-carbaguanine + guanosine(34) in tRNA = 7-aminomethyl-7-carbaguanosine(34) in tRNA + guanine [RHEA:24104]
Member: S-adenosylmethionine:tRNA ribosyltransferase-isomerase (EC 2.4.99.17). Genes: queA (EHS89_08885, A0A3P1SRB9)
  7-aminomethyl-7-carbaguanosine(34) in tRNA + S-adenosyl-L-methionine = epoxyqueuosine(34) in tRNA + adenine + L-methionine + 2 H(+) [RHEA:32155]
Member: epoxyqueuosine reductase (EC 1.17.99.6). Genes: queG (EHS89_09700, A0A3P1SRL5)
  epoxyqueuosine(34) in tRNA + AH2 = queuosine(34) in tRNA + A + H2O [RHEA:32159]
